# Phytohormone action > brassinosteroid > perception and signal transduction > receptor complex > signalling protein kinase (BSK)

Organism: Musa acuminata
Source: MapMan bin assignment (PLAZA 5.0)

Genes assigned to this bin (11):
Ma01_g08660, Ma04_g05630, Ma04_g12250, Ma04_g36110, Ma05_g11370, Ma05_g21430, Ma08_g02200, Ma08_g13990, Ma10_g05800, Ma11_g07510, Ma11_g20770

Identifier: 11.3.2.1.4
Parent bin: Phytohormone action > brassinosteroid > perception and signal transduction > receptor complex
